Pectobacterium brasiliense TS20HJ1
==================================

Carbohydrate-active enzymes of this genome, by CAZy family (locus or protein name [GenBank protein]).
Taxonomy ID: 180957
Lineage: cellular organisms; Bacteria; Pseudomonadati; Pseudomonadota; Gammaproteobacteria; Enterobacterales; Pectobacteriaceae; Pectobacterium
Glycoside Hydrolases (GH) in 47 proteins; GlycosylTransferases (GT) in 34 proteins; Polysaccharide Lyases (PL) in 15 proteins; Carbohydrate Esterases (CE) in 7 proteins; Carbohydrate-Binding Modules (CBM) in 11 proteins

GH1
  LJQ72_17185 [UDQ75252.1]
  LJQ72_10950 [UDQ74118.1]
  LJQ72_00060 [UDQ76038.1]
  LJQ72_02785 (AscB) [UDQ76529.1]
  LJQ72_12340 (AscB) [UDQ74378.1]
  LJQ72_00185 [UDQ76060.1]
  LJQ72_06740 [UDQ77254.1]
  LJQ72_07230 [UDQ77342.1]
  LJQ72_06635 [UDQ77233.1]
  LJQ72_03820 [UDQ76721.1]
GH2
  LJQ72_06815 [UDQ77266.1]
GH3
  LJQ72_12575 (NagZ) [UDQ74422.1]
  LJQ72_07665 (BglX) [UDQ77422.1]
GH4
  LJQ72_15120 [UDQ74892.1]
GH5+CBM3
  LJQ72_11825 [UDQ74280.1]
GH8
  LJQ72_00370 (BcsZ) [UDQ76095.1]
GH13
  LJQ72_13910 (TreC) [UDQ78105.1]
GH23
  LJQ72_15285 (MltF) [UDQ74925.1]
  LJQ72_18215 (SltY) [UDQ75447.1]
  LJQ72_04370 (MltC) [UDQ76824.1]
  LJQ72_07725 [UDQ77434.1]
GH23+CBM50+CBM50
  LJQ72_15755 (MltD) [UDQ75006.1]
GH24
  LJQ72_02980 [UDQ76566.1]
GH28
  LJQ72_16750 [UDQ75171.1]
  LJQ72_14430 [UDQ74767.1]
  LJQ72_05495 [UDQ77023.1]
  LJQ72_04965 [UDQ76929.1]
GH31
  LJQ72_11885 [UDQ74292.1]
GH32
  LJQ72_01775 [UDQ76343.1]
GH33
  LJQ72_17545 [UDQ75324.1]
GH36
  LJQ72_03280 [UDQ76621.1]
GH42
  LJQ72_14785 [UDQ74828.1]
GH43
  LJQ72_17680 [UDQ78143.1]
GH43+CBM91
  LJQ72_17950 [UDQ75397.1]
GH53
  LJQ72_14780 [UDQ78114.1]
GH53+CBM13
  LJQ72_03805 [UDQ76719.1]
GH73
  LJQ72_13070 (FlgJ) [UDQ74517.1]
GH77
  LJQ72_19455 (MalQ) [UDQ75672.1]
GH102
  LJQ72_04590 (MltA) [UDQ76860.1]
GH103
  LJQ72_13490 [UDQ74591.1]
  LJQ72_04910 (MltB) [UDQ76918.1]
GH105
  LJQ72_17465 [UDQ75308.1]
  LJQ72_16775 [UDQ75176.1]
GH186
  LJQ72_12755 [UDQ78098.1]
GHnc
  LJQ72_12630 (MltG) [UDQ74433.1]
GT2
  LJQ72_20275 [UDQ75823.1]
  LJQ72_00380 (BcsA) [UDQ76097.1]
  LJQ72_20255 [UDQ75819.1]
  LJQ72_21215 [UDQ75988.1]
  LJQ72_14580 (ArnC) [UDQ74791.1]
  LJQ72_20250 [UDQ75818.1]
  LJQ72_12750 (MdoH) [UDQ74456.1]
  LJQ72_06565 [UDQ77219.1]
  LJQ72_06530 [UDQ77212.1]
GT4
  LJQ72_20235 [UDQ75815.1]
  LJQ72_06525 [UDQ77211.1]
  LJQ72_06540 [UDQ77214.1]
GT5
  LJQ72_19510 (GlgA) [UDQ75683.1]
GT8
  LJQ72_20240 (WaaO) [UDQ75816.1]
GT9
  LJQ72_20220 (RfaC) [UDQ75812.1]
  LJQ72_20230 (RfaQ) [UDQ75814.1]
  LJQ72_20290 [UDQ75825.1]
  LJQ72_20215 (RfaF) [UDQ75811.1]
GT19
  LJQ72_04765 (LpxB) [UDQ76892.1]
GT26
  LJQ72_19780 (RffM) [UDQ75733.1]
GT28
  LJQ72_17790 (MurG) [UDQ75366.1]
GT30
  LJQ72_20280 (WaaA) [UDQ75824.1]
GT35
  LJQ72_19505 (GlgP) [UDQ75682.1]
  LJQ72_19460 (MalP) [UDQ75673.1]
GT41
  LJQ72_12965 [UDQ74496.1]
GT51
  LJQ72_01545 (MtgA) [UDQ76300.1]
  LJQ72_15605 (MrcB) [UDQ74979.1]
  LJQ72_19250 (MrcA) [UDQ75633.1]
GT56
  LJQ72_19790 [UDQ75735.1]
GT83
  LJQ72_14565 (ArnT) [UDQ74788.1]
GT119
  LJQ72_05850 (MrdB) [UDQ77089.1]
  LJQ72_17795 (FtsW) [UDQ75367.1]
GT120
  LJQ72_19785 (WzyE) [UDQ75734.1]
GT121
  LJQ72_20225 [UDQ75813.1]
PL1
  LJQ72_14435 [UDQ74768.1]
  LJQ72_19105 [UDQ75609.1]
  LJQ72_19110 [UDQ75610.1]
  LJQ72_19100 [UDQ75608.1]
  LJQ72_19095 [UDQ75607.1]
  LJQ72_06860 [UDQ77274.1]
PL2
  LJQ72_11120 [UDQ74147.1]
  LJQ72_09675 [UDQ77792.1]
PL3
  LJQ72_11155 [UDQ74153.1]
  LJQ72_04960 [UDQ76928.1]
PL4
  LJQ72_03530 [UDQ76669.1]
PL9
  LJQ72_21155 [UDQ75977.1]
  LJQ72_08620 [UDQ77599.1]
PL22
  LJQ72_09550 [UDQ77769.1]
PL38
  LJQ72_01550 [UDQ76301.1]
CE4
  LJQ72_03410 (PuuE) [UDQ76646.1]
CE8
  LJQ72_15255 [UDQ74919.1]
  LJQ72_20545 [UDQ75869.1]
CE9
  LJQ72_06010 (NagA) [UDQ78030.1]
CE11
  LJQ72_17760 (LpxC) [UDQ78144.1]
CE12
  LJQ72_15250 [UDQ74918.1]
CE12+CBM109
  LJQ72_10925 [UDQ74114.1]
CBM32
  LJQ72_03155 [UDQ76599.1]
CBM48+GH13
  LJQ72_19520 (GlgX) [UDQ75685.1]
  LJQ72_19525 (GlgB) [UDQ75686.1]
CBM50
  LJQ72_16615 (NlpD) [UDQ75147.1]
CBM50+CBM50
  LJQ72_18390 (AmiB) [UDQ75479.1]
CBM63
  LJQ72_10685 [UDQ77978.1]